RNA biosynthesis > RNA polymerase II-dependent transcription > transcription elongation > regulatory protein (MINIYO)
Eucalyptus grandis, MapMan bin assignment (PLAZA 5.0)

Identifier: 15.3.5.5
Parent bin: RNA biosynthesis > RNA polymerase II-dependent transcription > transcription elongation

Genes assigned to this bin (2):
- LOC104445679 (transcriptional elongation regulator MINIYO)
- LOC104453454 (transcriptional elongation regulator MINIYO)
